L-phenylalanine biosynthesis in Segatella oris C735

Class: Amino-acid biosynthesis. Proteins placed by automatic annotation (unreviewed entries).

Sub-pathway: phenylpyruvate from prephenate
Step 1 of 1: prephenate dehydratase (EC 4.2.1.51). Genes: HMPREF0665_02513 (D7NG10)
  prephenate + H(+) = 3-phenylpyruvate + CO2 + H2O [RHEA:21648]
